Ethanolamine degradation in Acidovorax kalamii

Class: Amine and polyamine degradation. Proteins placed by automatic annotation (unreviewed entries).

Member: ethanolamine ammonia-lyase (EC 4.3.1.7). Genes: eutC (CBY09_09905, A0A235EMV1), eutB (CBY09_09900, A0A235ENL8)
  ethanolamine = acetaldehyde + NH4(+) [RHEA:15313]
